XMP biosynthesis via de novo pathway in Paraphoma chrysanthemicola

Class: Purine metabolism. Proteins placed by automatic annotation (unreviewed entries).

Sub-pathway: XMP from IMP
Step 1 of 1: IMP dehydrogenase (EC 1.1.1.205). Genes: FB567DRAFT_237457 (A0A8K0RE33)
  IMP + NAD(+) + H2O = XMP + NADH + H(+) [RHEA:11708]
